Hepatitis C - Talpa occidentalis (Iberian mole)
KEGG pathway tod05160
Organism: Talpa occidentalis (Iberian mole) (Eukaryotes > Animals > Mammals > Eulipotyphla)
The steps and any description are KEGG's general ones. This genome's genes are matched to them by orthology.
Class: Human Diseases > Infectious disease: viral

Hepatitis C virus (HCV) is a major cause of chronic liver disease. The HCV employ several strategies to perturb host cell immunity. After invasion, HCV RNA genome functions directly as an mRNA in the cytoplasm of the host cell and forms membrane-associated replication complexes along with non-structural proteins. Viral RNA can trigger the RIG-I pathway and interferon production during this process. Translated HCV protein products regulate immune response to inhibit the action of interferon. HCV core and NS5A proteins appear to be the most important molecules with regulatory functions that modulate transcription, cellular proliferation, and apoptosis.

Interactions and regulation (reference wiring, genes placed by orthology):
* 2-5A activates OAS3/OAS2/OAS1 and RNASEL.
* MAVS indirectly activates CHUK/IKBKB/IKBKG.
* MAVS binds TRAF3/119250785 [TRAF3].
* TRAF3/119250785 [TRAF3] indirectly activates the complex of TBK1 + IKBKE.
* The complex of TBK1 + IKBKE activates IRF3/IRF7 by phosphorylation.
* IRF3/IRF7 induces expression of IFNB1/119232539 [IFNA], IFNG, TNF and CXCL10.
* CHUK/IKBKB/IKBKG phosphorylates NFKBIA.
* NFKB1/RELA dissociates from NFKBIA.
* NFKB1/RELA induces expression of TNF and CXCL10.
* EIF2AK2 activates 119234222 [IFIT1] and EIF2S1/119260145 [EIF2S1].
* EIF2AK2 activates CHUK/IKBKB/IKBKG by phosphorylation.
* 119234222 [IFIT1] inhibits EIF3E.
* TLR3 activates TICAM1.
* TICAM1 activates TRAF3/119250785 [TRAF3] and the complex of TRAF6 + RIPK1.
* IFNB1/119232539 [IFNA] activates the complex of IFNAR1 + IFNAR2.
* The complex of IFNAR1 + IFNAR2 binds JAK1/TYK2.
* JAK1/TYK2 activates STAT1/STAT2 by phosphorylation.
* STAT1/STAT2 binds IRF9.
* IRF9 induces expression of OAS3/OAS2/OAS1, EIF2AK2, 119234222 [IFIT1], IRF7, MX1/MX2 and RSAD2.
* SOCS3 inhibits STAT1/STAT2.
* EGF activates EGFR.
* EGFR binds GRB2.
* GRB2 binds SOS2/SOS1.
* SOS2/SOS1 activates HRAS/KRAS/NRAS.
* HRAS/KRAS/NRAS activates BRAF/RAF1/ARAF.
* BRAF/RAF1/ARAF activates MAP2K1/MAP2K2.
* MAP2K1/MAP2K2 activates MAPK1/MAPK3 by phosphorylation.
* PIK3R3 group (PIK3R3, PIK3R2, PIK3R1, PIK3CD, PIK3CA, PIK3CB) activates Phosphatidylinositol-3,4,5-trisphosphate.
* Phosphatidylinositol-3,4,5-trisphosphate activates AKT1/AKT3/AKT2 by phosphorylation.
* AKT1/AKT3/AKT2 inhibits GSK3B, BAD and CDKN1A by phosphorylation.
* GSK3B inhibits CTNNB1.
* PPP2R1B group (PPP2R1B, PPP2R1A, PPP2R2A, PPP2R2B, PPP2R2C, PPP2CA, PPP2CB) indirectly inhibits STAT1/STAT2.
* PIAS1 inhibits STAT1/STAT2.
* YWHAB group (YWHAB, YWHAZ, YWHAQ, YWHAE, YWHAG, YWHAH, 119234735 [YWHAB_Q_Z]) inhibits BRAF/RAF1/ARAF.
* TNF activates TNFRSF1A.
* TNFRSF1A binds TRADD.
* TRADD activates TRAF2 and FADD.
* TRAF2 indirectly activates CHUK/IKBKB/IKBKG.
* CHUK/IKBKB/IKBKG activates NFKBIA.
* FADD activates CASP8.
* CASP8 activates BID and CASP3.
* BID activates 119248671 [BAX] group (119248671 [BAX], 119248674 [BAX], 119249544 [BAX], 119249545 [BAX], 119249546 [BAX], 119249548 [BAX], 119249549 [BAX], 119249551 [BAX], 119249552 [BAX], 119249553 [BAX], 119249555 [BAX], 119249569 [BAX]) and BAK1.
* BAK1 activates 119235620 [CYC]/119243508 [CYC]/119255974 [CYC].
* 119235620 [CYC]/119243508 [CYC]/119255974 [CYC] activates CASP9.
* CASP9 activates CASP3.
* 119248671 [BAX] group activates 119235620 [CYC]/119243508 [CYC]/119255974 [CYC].
* TP53 induces expression of CDKN1A.
* CDKN1A inhibits CDK2/CDK4/CDK6.
* CDK2/CDK4/CDK6 activates RB1.
* RB1 dissociates from E2F1/E2F2/E2F3.
* PSME3/119241337 [PSME3] activates the complex of RXRA + NR1H3.
* The complex of RXRA + NR1H3 induces expression of CCND1/119246910 [CCND1], CDK4 and MYC.
* The complex of RXRA + PPARA induces expression of CCND1/119246910 [CCND1], CDK4 and MYC.
* FASLG activates FAS.
* FAS activates FADD.
* 119256096 [CFLAR]/119256098 [CFLAR] inhibits CASP8.
* APAF1 binds CASP9.

Genes:
* PIK3CD (119236721): phosphatidylinositol 4,5-bisphosphate 3-kinase catalytic subunit delta isoform [K00922; EC 2.7.1.153]
* PIK3CA (119257304): phosphatidylinositol 4,5-bisphosphate 3-kinase catalytic subunit alpha isoform [K00922; EC 2.7.1.153]
* PIK3CB (119257726): phosphatidylinositol 4,5-bisphosphate 3-kinase catalytic subunit beta isoform isoform X1 [K00922; EC 2.7.1.153]
* RNASEL (119241205): ribonuclease L [K01165]
* APAF1 (119248206): apoptotic protease-activating factor 1 [K02084]
* CDK4 (119248102): cyclin-dependent kinase 4 [K02089; EC 2.7.11.22]
* CDK6 (119242143): cyclin-dependent kinase 6 [K02091; EC 2.7.11.22]
* CTNNB1 (119258501): catenin beta-1 [K02105]
* BAD (119250022): bcl2-associated agonist of cell death isoform X1 [K02158]
* 119248671: apoptosis regulator BAX-like [K02159]
* 119248674: apoptosis regulator BAX-like [K02159]
* 119249544: apoptosis regulator BAX-like isoform X1 [K02159]
* 119249545: apoptosis regulator BAX-like [K02159]
* 119249546: apoptosis regulator BAX-like [K02159]
* 119249548: apoptosis regulator BAX-like [K02159]
* 119249549: apoptosis regulator BAX-like [K02159]
* 119249551: apoptosis regulator BAX-like isoform X1 [K02159]
* 119249552: apoptosis regulator BAX-like [K02159]
* 119249553: apoptosis regulator BAX-like isoform X1 [K02159]
* 119249555: apoptosis regulator BAX isoform X1 [K02159]
* 119249569: apoptosis regulator BAX-like [K02159]
* CASP3 (119257947): caspase-3 [K02187; EC 3.4.22.56]
* CDK2 (119248037): cyclin-dependent kinase 2 isoform X1 [K02206; EC 2.7.11.22]
* FADD (119250504): FAS-associated death domain protein [K02373]
* NFKB1 (119243680): nuclear factor NF-kappa-B p105 subunit isoform X1 [K02580]
* PIK3R3 (119237093): phosphatidylinositol 3-kinase regulatory subunit gamma isoform X1 [K02649]
* PIK3R2 (119241117): phosphatidylinositol 3-kinase regulatory subunit beta [K02649]
* PIK3R1 (119260810): phosphatidylinositol 3-kinase regulatory subunit alpha isoform X1 [K02649]
* HRAS (119249824): GTPase HRas isoform X1 [K02833]
* RIPK1 (119251060): receptor-interacting serine/threonine-protein kinase 1 [K02861; EC 2.7.11.1]
* GSK3B (119257489): glycogen synthase kinase-3 beta isoform X1 [K03083; EC 2.7.11.26]
* SOS2 (119239071): son of sevenless homolog 2 [K03099]
* SOS1 (119259378): son of sevenless homolog 1 isoform X1 [K03099]
* TNF (119253235): tumor necrosis factor isoform X1 [K03156]
* TNFRSF1A (119247799): tumor necrosis factor receptor superfamily member 1A [K03158]
* TRADD (119248933): tumor necrosis factor receptor type 1-associated DEATH domain protein isoform X1 [K03171]
* TRAF2 (119230651): TNF receptor-associated factor 2 [K03173; EC 2.3.2.27]
* TRAF3 (119239469): TNF receptor-associated factor 3 [K03174]
* 119250785: LOW QUALITY PROTEIN: TNF receptor-associated factor 3-like [K03174]
* TRAF6 (119255354): TNF receptor-associated factor 6 [K03175; EC 2.3.2.27]
* EIF2S1 (119239203): LOW QUALITY PROTEIN: eukaryotic translation initiation factor 2 subunit 1 [K03237]
* 119260145: translation initiation factor 2 subunit 1 [K03237]
* EIF3E (119238752): translation initiation factor 3 subunit E [K03250]
* PPP2R1B (119240660): serine/threonine-protein phosphatase 2A 65 kDa regulatory subunit A beta isoform isoform X1 [K03456]
* PPP2R1A (119249625): serine/threonine-protein phosphatase 2A 65 kDa regulatory subunit A alpha isoform isoform X1 [K03456]
* PPP2R2A (119234435): serine/threonine-protein phosphatase 2A 55 kDa regulatory subunit B alpha isoform isoform X1 [K04354]
* PPP2R2B (119242887): serine/threonine-protein phosphatase 2A 55 kDa regulatory subunit B beta isoform isoform X4 [K04354]
* PPP2R2C (119260982): protein phosphatase 2, regulatory subunit B, gamma isoform X1 [K04354]
* EGF (119243624): pro-epidermal growth factor isoform X1 [K04357]
* EGFR (119231744): epidermal growth factor receptor isoform X1 [K04361; EC 2.7.10.1]
* GRB2 (119232938): growth factor receptor-bound protein 2 [K04364]
* BRAF (119247810): serine/threonine-protein kinase B-raf isoform X1 [K04365; EC 2.7.11.1]
* RAF1 (119255730): RAF proto-oncogene serine/threonine-protein kinase isoform X1 [K04366; EC 2.7.11.1]
* MAP2K1 (119238768): dual specificity mitogen-activated protein kinase kinase 1 isoform X1 [K04368; EC 2.7.12.2]
* MAP2K2 (119240577): dual specificity mitogen-activated protein kinase kinase 2 [K04369; EC 2.7.12.2]
* MAPK1 (119234388): mitogen-activated protein kinase 1 [K04371; EC 2.7.11.24]
* MAPK3 (119241775): LOW QUALITY PROTEIN: mitogen-activated protein kinase 3 [K04371; EC 2.7.11.24]
* MYC (119238040): LOW QUALITY PROTEIN: myc proto-oncogene protein [K04377]
* PPP2CA (119243468): serine/threonine-protein phosphatase 2A catalytic subunit alpha isoform [K04382; EC 3.1.3.16]
* PPP2CB (119257786): serine/threonine-protein phosphatase 2A catalytic subunit beta isoform [K04382; EC 3.1.3.16]
* FASLG (119240071): tumor necrosis factor ligand superfamily member 6 [K04389]
* FAS (119233895): tumor necrosis factor receptor superfamily member 6 isoform X1 [K04390]
* CASP8 (119256101): caspase-8 isoform X1 [K04398; EC 3.4.22.61]
* CASP9 (119235667): caspase-9 isoform X1 [K04399; EC 3.4.22.62]
* TP53 (119230677): cellular tumor antigen p53 [K04451]
* AKT1 (119239481): RAC-alpha serine/threonine-protein kinase [K04456; EC 2.7.11.1]
* AKT3 (119244519): RAC-gamma serine/threonine-protein kinase isoform X3 [K04456; EC 2.7.11.1]
* AKT2 (119249321): RAC-beta serine/threonine-protein kinase [K04456; EC 2.7.11.1]
* CHUK (119233588): inhibitor of nuclear factor kappa-B kinase subunit alpha isoform X2 [K04467; EC 2.7.11.10]
* 119246910: G1/S-specific cyclin-D1 [K04503]
* CCND1 (119249876): G1/S-specific cyclin-D1 [K04503]
* IFNG (119248294): interferon gamma [K04687]
* STAT3 (119232887): signal transducer and activator of transcription 3 isoform X1 [K04692]
* IRF9 (119238075): interferon regulatory factor 9 [K04693]
* SOCS3 (119231801): suppressor of cytokine signaling 3 [K04696]
* PIAS1 (119238784): E3 SUMO-protein ligase PIAS1 isoform X3 [K04706; EC 2.3.2.-]
* 119256096: LOW QUALITY PROTEIN: CASP8 and FADD-like apoptosis regulator [K04724]
* 119256098: CASP8 and FADD-like apoptosis regulator [K04724]
* BID (119247866): BH3-interacting domain death agonist [K04726]
* NFKBIA (119239019): NF-kappa-B inhibitor alpha [K04734]
* RELA (119248814): transcription factor p65 isoform X1 [K04735]
* IFNAR1 (119257231): interferon alpha/beta receptor 1 [K05130]
* IFNAR2 (119257233): interferon alpha/beta receptor 2 isoform X1 [K05131]
* TLR3 (119257931): toll-like receptor 3 [K05401]
* TBK1 (119248120): serine/threonine-protein kinase TBK1 isoform X1 [K05410; EC 2.7.11.10]
* IRF3 (119249593): interferon regulatory factor 3 [K05411]
* 119232539: interferon alpha-6-like [K05414]
* IFNB1 (119231101): interferon beta [K05415]
* TICAM1 (119240600): toll-like receptor adapter molecule 1 [K05842]
* 119230287: claudin [K06087]
* 119230288: claudin [K06087]
* CLDN7 (119230892): claudin [K06087]
* CLDN5 (119234531): claudin [K06087]
* CLDN19 (119236549): claudin [K06087]
* CLDN25 (119239871): claudin [K06087]
* CLDN4 (119240143): claudin [K06087]
* CLDN3 (119240144): claudin [K06087]
* CLDN6 (119240223): claudin [K06087]
* CLDN9 (119240224): claudin [K06087]
* CLDN15 (119241560): claudin [K06087]
* CLDN12 (119245891): claudin [K06087]
* CLDN2 (119246581): claudin [K06087]
* CLDN20 (119253000): claudin [K06087]
* CLDN14 (119256724): claudin [K06087]
* CLDN8 (119256746): claudin [K06087]
* CLDN18 (119256936): claudin [K06087]
* CLDN23 (119256944): claudin [K06087]
* 119257014: claudin [K06087]
* CLDN17 (119257118): claudin [K06087]
* CLDN16 (119257390): claudin [K06087]
* CLDN1 (119257391): claudin [K06087]
* CLDN11 (119257629): claudin [K06087]
* 119258263: claudin [K06087]
* CLDN10 (119259803): claudin [K06087]
* OCLN (119260998): occludin [K06088]
* CD81 (119249856): CD81 antigen [K06508]
* RB1 (119258908): retinoblastoma-associated protein isoform X1 [K06618]
* E2F3 (119251678): transcription factor E2F3 [K06620]
* CDKN1A (119252397): cyclin-dependent kinase inhibitor 1 [K06625]
* YWHAE (119232973): 14-3-3 protein epsilon [K06630]
* PSME3 (119230431): proteasome activator complex subunit 3 isoform X1 [K06698]
* 119241337: proteasome activator complex subunit 3-like [K06698]
* IKBKB (119257853): inhibitor of nuclear factor kappa-B kinase subunit beta isoform X2 [K07209; EC 2.7.11.10]
* IKBKG (119245781): NF-kappa-B essential modulator isoform X1 [K07210]
* IKBKE (119234149): inhibitor of nuclear factor kappa-B kinase subunit epsilon isoform X1 [K07211; EC 2.7.11.10]
* PPARA (119247149): peroxisome proliferator-activated receptor alpha [K07294]
* KRAS (119247626): GTPase KRas isoform X1 [K07827]
* NRAS (119236713): GTPase NRas [K07828]
* RXRA (119231234): retinoic acid receptor RXR-alpha [K08524]
* NR1H3 (119255300): liver X receptor alpha [K08536]
* 119235620: cytochrome c [K08738]
* 119243508: cytochrome c [K08738]
* 119255974: cytochrome c [K08738]
* ARAF (119246187): serine/threonine-protein kinase A-Raf [K08845; EC 2.7.11.1]
* E2F2 (119235422): transcription factor E2F2 isoform X1 [K09389]
* IRF7 (119248779): interferon regulatory factor 7 [K09447]
* JAK1 (119235485): tyrosine-protein kinase JAK1 [K11217; EC 2.7.10.2]
* TYK2 (119240943): non-receptor tyrosine-protein kinase TYK2 [K11219; EC 2.7.10.2]
* STAT1 (119256041): signal transducer and activator of transcription 1-alpha/beta [K11220]
* STAT2 (119248061): signal transducer and activator of transcription 2 [K11221]
* LDLR (119240964): low-density lipoprotein receptor [K12473]
* MAVS (119235264): mitochondrial antiviral-signaling protein isoform X1 [K12648]
* CXCL10 (119260769): C-X-C motif chemokine 10 [K12671]
* SCARB1 (119245067): scavenger receptor class B, member 1 [K13885]
* BAK1 (119252348): bcl-2 homologous antagonist/killer [K14021]
* OAS3 (119244963): 2'-5'-oligoadenylate synthase 3 [K14216; EC 2.7.7.84]
* OAS2 (119245323): 2'-5'-oligoadenylate synthase 2 [K14216; EC 2.7.7.84]
* OAS1 (119245324): LOW QUALITY PROTEIN: 2'-5'-oligoadenylate synthase 1 [K14216; EC 2.7.7.84]
* 119234222: interferon-induced protein with tetratricopeptide repeats 1 [K14217]
* MX1 (119257181): interferon-induced GTP-binding protein Mx [K14754]
* MX2 (119257183): interferon-induced GTP-binding protein Mx [K14754]
* RSAD2 (119259581): radical S-adenosyl methionine domain-containing protein 2 [K15045]
* EIF2AK2 (119259396): interferon-induced, double-stranded RNA-activated protein kinase [K16195; EC 2.7.11.1]
* 119234735: LOW QUALITY PROTEIN: 14-3-3 protein theta-like [K16197]
* YWHAB (119235730): 14-3-3 protein beta/alpha [K16197]
* YWHAZ (119238993): 14-3-3 protein zeta/delta [K16197]
* YWHAQ (119259564): 14-3-3 protein theta [K16197]
* YWHAG (119241537): 14-3-3 protein gamma [K16198]
* YWHAH (119244870): 14-3-3 protein eta [K16198]
* E2F1 (119234016): transcription factor E2F1 isoform X1 [K17454]
